Cell cycle organisation > DNA replication > elongation > DNA-tracking platform > PCNA sliding clamp loader complex > component RFC2
Acer truncatum, MapMan bin assignment (PLAZA 5.0)

Identifier: 13.2.3.4.2.2
Parent bin: Cell cycle organisation > DNA replication > elongation > DNA-tracking platform > PCNA sliding clamp loader complex

Genes assigned to this bin (1):
- Atru.chr9.1557
